# Phosphotransferase system (PTS) - Klebsiella planticola
KEGG pathway rpln02060
Organism: Klebsiella planticola (Prokaryotes > Bacteria > Enterobacteria > Klebsiella)
The steps and any description are KEGG's general ones. This genome's genes are matched to them by orthology.
Class: Environmental Information Processing > Membrane transport

[Interactions and regulation (reference wiring, genes placed by orthology)]
* B1209_06680 [ptsI] activates B1209_01245 [ptsH]/B1209_06685 [ptsH] by phosphorylation.
* B1209_01245 [ptsH]/B1209_06685 [ptsH] activates the complex of B1209_06675 [crr] + B1209_16750 [ptsG], B1209_19270 [nagE], the complex of B1209_11840 [malX] + B1209_06675 [crr], B1209_20185 [scrA], B1209_07880 [bglF]/B1209_20210 [bglF], the complex of B1209_05335 [ascF] + B1209_06675 [crr], the complex of B1209_24295 [treB] + B1209_06675 [crr], the complex of B1209_00320 [murP] + B1209_06675 [crr], the complex of B1209_00260 [celB]/B1209_07080 [celB]/B1209_15855 [celB] + B1209_00265 [celA] group (B1209_00265 [celA], B1209_07075 [celA], B1209_15450 [celA], B1209_15860 [celA], B1209_25690 [celA]) + B1209_00255 [celC] group (B1209_00255 [celC], B1209_07085 [celC], B1209_15850 [celC], B1209_25695 [celC]), cmtB/B1209_14720 [cmtB]/B1209_00780 [mtlA], the complex of B1209_09560 [manZ] + B1209_09565 [manY]/B1209_23035 [manY] + B1209_23025 [manXa]/B1209_09570 [manX], the complex of B1209_25515 [sorM] + B1209_25510 [sorA] + B1209_25500 [sorF], the complex of B1209_02925 [agaV] + B1209_02915 [agaE] + B1209_02920 [agaW], the complex of srlE/B1209_23975 [srlE] + B1209_05400 [srlB] + B1209_23965 [srlA], the complex of B1209_01215 [gatB]/B1209_05760 [gatB] + B1209_05765 [gatC] + B1209_01210 [gatA]/B1209_05770 [gatA] and the complex of B1209_21420 [ulaA]/B1209_24590 [ulaA] + B1209_21410 [ulaC]/B1209_24580 [ulaC]/B1209_26585 [ulaC] + B1209_07235 [ulaB]/B1209_21415 [ulaB]/B1209_24585 [ulaB] by phosphorylation.
* The complex of B1209_06675 [crr] + B1209_16750 [ptsG] is linked to D-Glucose 6-phosphate (relation type not given).
* The complex of B1209_09560 [manZ] + B1209_09565 [manY]/B1209_23035 [manY] + B1209_23025 [manXa]/B1209_09570 [manX] is linked to D-Mannose 6-phosphate (relation type not given).
* B1209_19270 [nagE] is linked to N-Acetyl-D-glucosamine 6-phosphate (relation type not given).
* The complex of B1209_11840 [malX] + B1209_06675 [crr] is linked to Maltose 6'-phosphate/D-Glucose 6-phosphate (relation type not given).
* The complex of B1209_25515 [sorM] + B1209_25510 [sorA] + B1209_25500 [sorF] is linked to Sorbose 1-phosphate (relation type not given).
* B1209_07880 [bglF]/B1209_20210 [bglF] is linked to Arbutin 6-phosphate/Salicin 6-phosphate (relation type not given).
* B1209_20185 [scrA] is linked to Sucrose 6-phosphate (relation type not given).
* The complex of B1209_05335 [ascF] + B1209_06675 [crr] is linked to Arbutin 6-phosphate/Salicin 6-phosphate/6-Phospho-beta-D-glucosyl-(1,4)-D-glucose (relation type not given).
* The complex of B1209_02925 [agaV] + B1209_02915 [agaE] + B1209_02920 [agaW] is linked to N-Acetyl-D-galactosamine 6-phosphate (relation type not given).
* The complex of B1209_00320 [murP] + B1209_06675 [crr] is linked to N-Acetylmuramic acid 6-phosphate (relation type not given).
* The complex of B1209_24295 [treB] + B1209_06675 [crr] is linked to alpha,alpha'-Trehalose 6-phosphate (relation type not given).
* The complex of B1209_01215 [gatB]/B1209_05760 [gatB] + B1209_05765 [gatC] + B1209_01210 [gatA]/B1209_05770 [gatA] is linked to Galactitol 1-phosphate (relation type not given).
* The complex of srlE/B1209_23975 [srlE] + B1209_05400 [srlB] + B1209_23965 [srlA] is linked to Sorbitol 6-phosphate (relation type not given).
* cmtB/B1209_14720 [cmtB]/B1209_00780 [mtlA] is linked to D-Mannitol 1-phosphate (relation type not given).
* The complex of B1209_21420 [ulaA]/B1209_24590 [ulaA] + B1209_21410 [ulaC]/B1209_24580 [ulaC]/B1209_26585 [ulaC] + B1209_07235 [ulaB]/B1209_21415 [ulaB]/B1209_24585 [ulaB] is linked to L-Ascorbate 6-phosphate (relation type not given).
* The complex of B1209_00260 [celB]/B1209_07080 [celB]/B1209_15855 [celB] + B1209_00265 [celA] group + B1209_00255 [celC] group is linked to N,N'-Diacetylchitobiose 6'-phosphate/6-Phospho-beta-D-glucosyl-(1,4)-D-glucose (relation type not given).
* B1209_06680 [ptsI] activates B1209_07730 [fruB]/B1209_01245 [ptsH]/B1209_06685 [ptsH] by phosphorylation.
* B1209_07730 [fruB]/B1209_01245 [ptsH]/B1209_06685 [ptsH] activates B1209_07740 [fruA] by phosphorylation.
* D-Glucose is linked to the complex of B1209_06675 [crr] + B1209_16750 [ptsG] (relation type not given).
* D-Mannose is linked to the complex of B1209_09560 [manZ] + B1209_09565 [manY]/B1209_23035 [manY] + B1209_23025 [manXa]/B1209_09570 [manX] (relation type not given).
* B1209_07735 [fruK] is linked to beta-D-Fructose 1,6-bisphosphate (relation type not given).
* N-Acetyl-D-glucosamine is linked to B1209_19270 [nagE] (relation type not given).
* Maltose/D-Glucose is linked to the complex of B1209_11840 [malX] + B1209_06675 [crr] (relation type not given).
* Sorbose is linked to the complex of B1209_25515 [sorM] + B1209_25510 [sorA] + B1209_25500 [sorF] (relation type not given).
* B1209_04715 [ptsP] activates B1209_02575 [ptsO] by phosphorylation.
* B1209_02575 [ptsO] activates B1209_02585 [ptsN] by phosphorylation.
* Sucrose is linked to B1209_20185 [scrA] (relation type not given).
* Arbutin/Salicin is linked to B1209_07880 [bglF]/B1209_20210 [bglF] (relation type not given).
* Arbutin/Salicin/Cellobiose is linked to the complex of B1209_05335 [ascF] + B1209_06675 [crr] (relation type not given).
* N-Acetyl-D-galactosamine is linked to the complex of B1209_02925 [agaV] + B1209_02915 [agaE] + B1209_02920 [agaW] (relation type not given).
* Nitrogen is linked to B1209_02585 [ptsN] (relation type not given).
* alpha,alpha-Trehalose is linked to the complex of B1209_24295 [treB] + B1209_06675 [crr] (relation type not given).
* N-Acetylmuramate is linked to the complex of B1209_00320 [murP] + B1209_06675 [crr] (relation type not given).
* D-Sorbitol is linked to the complex of srlE/B1209_23975 [srlE] + B1209_05400 [srlB] + B1209_23965 [srlA] (relation type not given).
* Galactitol is linked to the complex of B1209_01215 [gatB]/B1209_05760 [gatB] + B1209_05765 [gatC] + B1209_01210 [gatA]/B1209_05770 [gatA] (relation type not given).
* Mannitol is linked to cmtB/B1209_14720 [cmtB]/B1209_00780 [mtlA] (relation type not given).
* Ascorbate is linked to the complex of B1209_21420 [ulaA]/B1209_24590 [ulaA] + B1209_21410 [ulaC]/B1209_24580 [ulaC]/B1209_26585 [ulaC] + B1209_07235 [ulaB]/B1209_21415 [ulaB]/B1209_24585 [ulaB] (relation type not given).
* Cellobiose/Chitobiose is linked to the complex of B1209_00260 [celB]/B1209_07080 [celB]/B1209_15855 [celB] + B1209_00265 [celA] group + B1209_00255 [celC] group (relation type not given).

[Genes]
* B1209_06680: phosphoenolpyruvate--protein phosphotransferase [K08483; EC 2.7.3.9]
* B1209_01245: HPr family phosphocarrier protein [K02784]
* B1209_06685: phosphocarrier protein HPr [K02784]
* B1209_06675: PTS glucose transporter subunit IIA [K02777; EC 2.7.1.-]
* B1209_16750: PTS glucose transporter subunit IIBC [K02779; EC 2.7.1.199]
* B1209_19270: PTS N-acetyl glucosamine transporter subunit IIABC [K02804; EC 2.7.1.193]
* B1209_11840: PTS sugar transporter subunit IIBC [K02791; EC 2.7.1.199, 2.7.1.208]
* B1209_20185: PTS sucrose transporter subunit IIBC [K02810; EC 2.7.1.211]
* B1209_07880: PTS beta-glucoside transporter subunit IIABC [K02757; EC 2.7.1.-]
* B1209_20210: PTS beta-glucoside transporter subunit EIIBCA [K02757; EC 2.7.1.-]
* B1209_05335: PTS cellobiose/arbutin/salicin transporter subunit IIBC [K02753; EC 2.7.1.-]
* B1209_00065: PTS alpha-glucoside transporter subunit IICB [K02750; EC 2.7.1.208, 2.7.1.-]
* B1209_00455: PTS glucose transporter subunit IIBC [K02750; EC 2.7.1.208, 2.7.1.-]
* B1209_24295: PTS trehalose transporter subunit IIBC [K02819; EC 2.7.1.201]
* B1209_00320: PTS N-acetylmuramic acid transporter subunits IIBC [K11192; EC 2.7.1.192]
* cmtB (B1209_03945): PTS mannitol transporter subunit IIA [K02798; EC 2.7.1.197]
* B1209_14720: PTS sugar transporter subunit IIA [K02798; EC 2.7.1.197]
* B1209_00780: PTS mannitol transporter subunit IICBA [K02800; EC 2.7.1.197]
* B1209_00255: PTS lactose/cellobiose transporter subunit IIA [K02759; EC 2.7.1.196, 2.7.1.205]
* B1209_07085: PTS lactose/cellobiose transporter subunit IIA [K02759; EC 2.7.1.196, 2.7.1.205]
* B1209_15850: PTS N N'-diacetylchitobiose transporter subunit IIA [K02759; EC 2.7.1.196, 2.7.1.205]
* B1209_25695: PTS lactose/cellobiose transporter subunit IIA [K02759; EC 2.7.1.196, 2.7.1.205]
* B1209_00265: PTS sugar transporter subunit IIB [K02760; EC 2.7.1.196, 2.7.1.205]
* B1209_07075: PTS sugar transporter subunit IIB [K02760; EC 2.7.1.196, 2.7.1.205]
* B1209_15450: PTS cellobiose transporter subunit IIB [K02760; EC 2.7.1.196, 2.7.1.205]
* B1209_15860: PTS sugar transporter subunit IIB [K02760; EC 2.7.1.196, 2.7.1.205]
* B1209_25690: PTS sugar transporter subunit IIB [K02760; EC 2.7.1.196, 2.7.1.205]
* B1209_00260: PTS cellobiose transporter subunit IIC [K02761]
* B1209_07080: PTS cellobiose transporter subunit IIC [K02761]
* B1209_15855: PTS N,N'-diacetylchitobiose transporter subunit IIC [K02761]
* B1209_23025: PTS fructose transporter subunit IIA [K02793; EC 2.7.1.191]
* B1209_09570: PTS mannose transporter subunit EIIAB [K02794; EC 2.7.1.191]
* B1209_09565: PTS mannose/fructose/sorbose transporter subunit IIC [K02795]
* B1209_23035: PTS sorbose transporter subunit IIC [K02795]
* B1209_09560: PTS mannose transporter subunit IID [K02796]
* B1209_25500: PTS sorbose transporter subunit IIA [K02812; EC 2.7.1.206]
* B1209_25510: PTS mannose/fructose/sorbose transporter subunit IIC [K02814]
* B1209_25515: PTS mannose transporter subunit IID [K02815]
* B1209_02925: PTS N-acetylgalactosamine transporter subunit IIB [K02745; EC 2.7.1.-]
* B1209_02920: PTS N-acetylgalactosamine transporter subunit IIC [K02746]
* B1209_02915: PTS N-acetylgalactosamine transporter subunit IID [K02747]
* B1209_05400: PTS glucitol/sorbitol transporter subunit IIA [K02781; EC 2.7.1.198]
* srlE (B1209_05405): PTS glucitol/sorbitol transporter subunit IIB [K02782; EC 2.7.1.198]
* B1209_23975: PTS sorbitol transporter subunit IIB [K02782; EC 2.7.1.198]
* B1209_23965: PTS sorbitol transporter subunit IIC [K02783]
* B1209_01210: hypothetical protein [K02773; EC 2.7.1.200]
* B1209_05770: PTS glucose transporter subunit IIA [K02773; EC 2.7.1.200]
* B1209_01215: PTS sugar transporter subunit IIB [K02774; EC 2.7.1.200]
* B1209_05760: PTS galactitol transporter subunit IIB [K02774; EC 2.7.1.200]
* B1209_05765: PTS sugar transporter subunit IIC [K02775]
* B1209_21410: PTS sugar transporter subunit IIA [K02821; EC 2.7.1.194]
* B1209_24580: PTS ascorbate-specific transporter subunit IIA [K02821; EC 2.7.1.194]
* B1209_26585: PTS fructose transporter subunit IIA [K02821; EC 2.7.1.194]
* B1209_07235: PTS mannitol transporter subunit IIB [K02822; EC 2.7.1.194]
* B1209_21415: PTS mannose transporter subunit IIA [K02822; EC 2.7.1.194]
* B1209_24585: PTS L-ascorbate transporter subunit IIB [K02822; EC 2.7.1.194]
* B1209_21420: PTS ascorbate transporter subunit IIC [K03475]
* B1209_24590: PTS ascorbate transporter subunit IIC [K03475]
* B1209_07730: bifunctional PTS fructose transporter subunit IIA/HPr protein [K11183; EC 2.7.1.202]
* B1209_07740: PTS fructose transporter subunit IIBC [K02770; EC 2.7.1.202]
* B1209_07735: 1-phosphofructokinase [K00882; EC 2.7.1.56]
* B1209_04715: phosphoenolpyruvate--protein phosphotransferase PtsP [K08484; EC 2.7.3.9]
* B1209_02575: HPr family phosphocarrier protein [K08485]
* B1209_02585: PTS IIA-like nitrogen regulatory protein PtsN [K02806; EC 2.7.1.-]
